Organism: Colletotrichum sidae. Proteins placed by automatic annotation (unreviewed entries).

Sub-pathway: D-ribose 5-phosphate from beta-D-ribopyranose
Step 2 of 2: ribokinase (EC 2.7.1.15). Genes: rbk1 (C8034_v005478, A0A4R8TT89)
  D-ribose + ATP = D-ribose 5-phosphate + ADP + H(+) [RHEA:13697]

Pathway: D-ribose degradation (carbohydrate metabolism) in Colletotrichum sidae.
